Type V secretion system in Sphingorhabdus SMR4y

Genome GCF_002218195.1 (Alphaproteobacteria); 3 of 4 orthologous groups present.

- FhaC, Two-partner (type Vb) secretion system  protein, HlyB/FhaC/ShlB/HecB family (COG2831): SPHFLASMR4Y_RS00065 (WP_089131731.1, 597 aa)
- TamB, Autotransporter translocation and assembly protein TamB (COG2911): SPHFLASMR4Y_RS07455 (WP_089132973.1, 1389 aa)
- Hia, Type Vc autotransporter adhesin, Ata/Hia family (COG5295): SPHFLASMR4Y_RS08190 (WP_089133093.1, 4159 aa)
Not found in this genome: EstA (COG5571)
